KDO(2)-lipid A biosynthesis in Palleronia abyssalis

Class: Glycolipid biosynthesis. Proteins placed by automatic annotation (unreviewed entries).

Other members. Genes: acpP (PAA8504_00231, A0A2R8BQQ8)
